A KEGG organism pathway
Organism: Loxodonta africana (African savanna elephant) (Eukaryotes > Animals > Mammals > Proboscidea)
Genes are placed on KEGG's reference pathway by orthology. The organism may not use every step.

[Interactions and regulation (reference wiring, genes placed by orthology)]
* IRAK4 binds MYD88 and IRAK1.
* IRAK1 phosphorylates NFKBIA.
* NFKBIA binds REL.
* FBXW11/BTRC activates NFKBIA by ubiquitination.
* DUOX2/DUOX1 activates Hydrogen peroxide.
* MAP3K4 activates MAP2K3 by phosphorylation.
* MAP2K3 activates MAPK13/MAPK12/MAPK14 by phosphorylation.
* MAPK13/MAPK12/MAPK14 activates ATF2 by phosphorylation.
* UBE2D3 group (UBE2D3, UBE2D1, UBE2D2, 100675296 [UBE2D], 100677464 [UBE2D]) binds UBE2V2/UBE2V1 and 100659163 [BIRC2_3]/100659446 [BIRC2_3].
* UBE2V2/UBE2V1 binds UBE2N/100661093 [UBE2N]/100676713 [UBE2N].
* 100659163 [BIRC2_3]/100659446 [BIRC2_3] binds UBE2N/100661093 [UBE2N]/100676713 [UBE2N].
* 100659163 [BIRC2_3]/100659446 [BIRC2_3] binds CASP8/100663575 [CASP8] (ubiquitination).
* CASP8/100663575 [CASP8] binds FADD.
* MAP3K7 activates MAP2K7 by phosphorylation.
* MAP3K7 binds TAB2.
* MAP2K7 activates MAPK9/MAPK10/MAPK8 by phosphorylation.
* IKBKB activates NFKB1 by phosphorylation.
* FAF1 inhibits NFKB1.

[Genes]
* PGLYRP1 (100653625): peptidoglycan recognition protein 1-like [K01446]
* FADD (100662633): FAS-associated death domain protein [K02373]
* NFKB1 (100662194): nuclear factor NF-kappa-B p105 subunit isoform X1 [K02580]
* FBXW11 (100657114): F-box/WD repeat-containing protein 11 isoform X2 [K03362]
* BTRC (100661816): F-box/WD repeat-containing protein 1A isoform X1 [K03362]
* CASP8 (100660542): caspase-8 isoform X1 [K04398; EC 3.4.22.61]
* 100663575: caspase 8 [K04398; EC 3.4.22.61]
* TAB2 (100656450): TGF-beta-activated kinase 1 and MAP3K7-binding protein 2 isoform X2 [K04404]
* MAP3K7 (100667170): mitogen-activated protein kinase kinase kinase 7 isoform X2 [K04427; EC 2.7.11.25]
* MAP3K4 (100664871): mitogen-activated protein kinase kinase kinase 4 [K04428; EC 2.7.11.25]
* MAP2K7 (100673238): dual specificity mitogen-activated protein kinase kinase 7 [K04431; EC 2.7.12.2]
* MAP2K3 (100675607): dual specificity mitogen-activated protein kinase kinase 3 isoform X1 [K04432; EC 2.7.12.2]
* MAPK9 (100654943): mitogen-activated protein kinase 9 isoform X1 [K04440; EC 2.7.11.24]
* MAPK10 (100673395): mitogen-activated protein kinase 10 isoform X1 [K04440; EC 2.7.11.24]
* MAPK8 (100674229): mitogen-activated protein kinase 8 isoform X1 [K04440; EC 2.7.11.24]
* MAPK13 (100656926): mitogen-activated protein kinase 13 [K04441; EC 2.7.11.24]
* MAPK12 (100661039): mitogen-activated protein kinase 12 isoform X1 [K04441; EC 2.7.11.24]
* MAPK14 (100673331): mitogen-activated protein kinase 14 isoform X1 [K04441; EC 2.7.11.24]
* JUN (100670432): transcription factor AP-1 [K04448]
* ATF2 (100657989): cyclic AMP-dependent transcription factor ATF-2 isoform X1 [K04450]
* MYD88 (100659447): myeloid differentiation primary response protein MyD88 [K04729]
* IRAK1 (100676181): LOW QUALITY PROTEIN: interleukin-1 receptor-associated kinase 1 [K04730; EC 2.7.11.1]
* IRAK4 (100653528): interleukin-1 receptor-associated kinase 4 [K04733; EC 2.7.11.1]
* NFKBIA (100675651): NF-kappa-B inhibitor alpha [K04734]
* UBE2D3 (100662478): ubiquitin-conjugating enzyme E2 D3 isoform X1 [K06689; EC 2.3.2.23]
* UBE2D1 (100664253): ubiquitin-conjugating enzyme E2 D1 [K06689; EC 2.3.2.23]
* UBE2D2 (100674681): ubiquitin-conjugating enzyme E2 D2 isoform X1 [K06689; EC 2.3.2.23]
* 100675296: ubiquitin-conjugating enzyme E2 D [K06689; EC 2.3.2.23]
* 100677464: ubiquitin-conjugating enzyme E2 D [K06689; EC 2.3.2.23]
* IKBKB (100657363): inhibitor of nuclear factor kappa-B kinase subunit beta isoform X3 [K07209; EC 2.7.11.10]
* REL (100669214): proto-oncogene c-Rel [K09254]
* ANK2 (104845944): ankyrin-2 isoform X1 [K09255]
* UBE2N (100659781): ubiquitin-conjugating enzyme E2 N isoform X1 [K10580; EC 2.3.2.23]
* 100661093: ubiquitin-conjugating enzyme E2 N [K10580; EC 2.3.2.23]
* 100676713: ubiquitin-conjugating enzyme E2 N [K10580; EC 2.3.2.23]
* UBE2V2 (100669179): ubiquitin-conjugating enzyme E2 variant [K10704]
* UBE2V1 (104846829): ubiquitin-conjugating enzyme E2 variant [K10704]
* DUOX2 (100661484): LOW QUALITY PROTEIN: dual oxidase 2 [K13411; EC 1.6.3.1, 1.11.1.-]
* DUOX1 (100677682): dual oxidase 1 [K13411; EC 1.6.3.1, 1.11.1.-]
* 100659163: baculoviral IAP repeat-containing protein 2/3 [K16060]
* 100659446: baculoviral IAP repeat-containing protein 2/3 [K16060]
* FAF1 (100670045): FAS-associated factor 1 [K20703]

This pathway is Toll and Imd signaling pathway - Loxodonta africana (African savanna elephant).
KEGG pathway lav04624
Class: Organismal Systems > Immune system

Insects, such as Drosophila, have evolved complex mechanisms to combat microbial infection. TOLL and IMD pathways are responsible for the immune response that functions through the production of antimicrobial peptides (AMPs). The TOLL pathway mainly detects fungi, Gram-positive bacteria and virulence factors (proteases et al.). Activation of the TOLL pathway results in degradation of Cactus and localization of Dorsal and Dif to the nucleus. On the other hand, the IMD pathway responses to Gram-negative bacteria and leads to the activation of Relish. Dorsal, Dif and Relish induce the transcriptional up-regulation of AMPs in the nucleus.
